Porphyrin and chlorophyll metabolism in Sutterella megalosphaeroides
Subsystem of 2259134.3 (emmamglass/ProbioticsAndWomensHealth), a genome-scale metabolic model of Sutterella megalosphaeroides. It holds 20 reactions and 23 genes.
The model file names no subsystems; reactions are grouped by the subsystem or pathway that their identifiers have in BiGG, VMH, KEGG or MetaCyc, so a group may be only a fragment of its pathway.
The model names genes by KEGG entries, such as sutt:SUTMEG_02250. These are probably homologs, not this organism's own genes.

1. RXN-10642 (rxn35415_c), EC 4.1.1.37
   UroporphyrinogenI + 4 H+ -> CoproporphyrinogenI + 4 CO2  (cytosol)
   Genes: sutt:SUTMEG_02250

2. Hydrogenobyrinic-Acid-A,C-Diamide:Cobalt Cobalt-Ligase (Adp-Forming) (rxn10476_c), EC 6.6.1.2
   Hydrogenobyrinate diamide + H2O + ATP + Co2+ <-> Cob(II)yrinate diamide + ADP + Phosphate + 5 H+  (cytosol)
   Genes: sutt:SUTMEG_09280 or dcb:C3Y92_08465 or sutt:SUTMEG_13520 or sutt:SUTMEG_09260

3. CobT (rxn38087_c), EC 2.4.2.21
   Dimethylbenzimidazole + Nicotinate ribonucleotide <-> Niacin + alpha-Ribazole 5'-phosphate + H+  (cytosol)
   Genes: bpsa:BBU_1201 or bpl:BURPS1106A_1037

4. Ferroxidase, Iron Ii:Oxygen Oxidoreductase (rxn31826_c), EC 1.16.3.1
   O2 + 4 H+ + 4 Fe2+ <-> 4 fe3 + 2 H2O  (cytosol)
   Genes: magx:XM1_2201

5. S-Adenosyl-L-Methionine:Cobalt-Precorrin-5B (C1)-Methyltransferase (rxn07587_c), EC 2.1.1.195
   Cobalt-precorrin 5B + S-Adenosyl-L-methionine <-> Cobalt-precorrin 6 + S-Adenosyl-homocysteine + H+  (cytosol)
   Genes: pth:PTH_0951 or fpa:FPR_29210

6. Uroporphyrinogen Methyltransferase (rxn35413_c), EC 2.1.1.107
   2 S-Adenosyl-L-methionine + UroporphyrinogenIII <-> 2 S-Adenosyl-homocysteine + H+ + Precorrin 2  (cytosol)
   Genes: mthi:C7M52_00324

7. S-Adenosyl-L-methionine:uroporphyrin-III C-methyltransferase (rxn02774_c), EC 1.3.1.76
   Precorrin 2 + NAD <-> NADH + 2 H+ + Sirohydrochlorin  (cytosol)
   Genes: mthi:C7M52_00324

8. Anaerobic Cobalt Chelatase (rxn37661_c), EC 4.99.1.3
   Co2+ + Sirohydrochlorin <-> Cobalt-precorrin 2 + 2 H+  (cytosol)
   Genes: kal:KALB_1452

9. Sirohydrochlorin Ferrochelatase (rxn28987_c), EC 4.99.1.4
   Sirohydrochlorin + Fe2+ <-> Siroheme + 2 H+  (cytosol)
   Genes: mthi:C7M52_00324

10. Atp-Dependent Ferredoxin:Protochlorophyllide-A 7,8-Oxidoreductase (rxn04160_c), EC 1.18.-.-, 1.3.7.7
   Protochlorophyllide + H2O + ATP + H+ <-> Chlorophyllide + ADP + Phosphate  (cytosol)
   Genes: cya:CYA_2382

11. 3-vinylbacteriochlorophyllide-a:ferredoxin oxidoreductase (rxn15923_c)
   2 H+ + Chlorophyllide + Reducedferredoxin <-> 2-deacetyl-2-vinyl bacteriochlorophyllide a + Oxidizedferredoxin  (cytosol)
   Genes: rca:Rcas_3746

12. 3-hydroxyethylbacteriochlorophyllide-a:ferredoxin oxidoreductase (rxn15930_c)
   2-devinyl-2-hydroxyethylchlorophyllide a + 2 H+ + Reducedferredoxin <-> 3-Hydroxyethylbacteriochlorophyllide a + Oxidizedferredoxin  (cytosol)
   Genes: rca:Rcas_3746

13. (S)-4-Amino-5-oxopentanoate 4,5-aminomutase (rxn38136_c), EC 5.4.3.8
   L-Glutamate1-semialdehyde <-> 5-Aminolevulinate  (cytosol)
   Genes: sutt:SUTMEG_03850

14. 5-Aminolevulinate hydro-lyase(adding 5-aminolevulinate and (rxn28081_c), EC 4.2.1.24
   2 5-Aminolevulinate -> Porphobilinogen + 2 H2O + H+  (cytosol)
   Genes: sutt:SUTMEG_03170

15. (4-[2-carboxyethyl]-3-[carboxymethyl]pyrrol-2-yl)methyltransferase (hydrolysing) (rxn30743_c), EC 2.5.1.61, 4.3.1.8
   H2O + 4 Porphobilinogen -> 4 NH3 + Hydroxymethylbilane  (cytosol)
   Genes: sutt:SUTMEG_20290

16. Hydroxymethylbilane hydro-lyase(cyclizing) (rxn31104_c), EC 4.2.1.75
   Hydroxymethylbilane <-> H2O + UroporphyrinogenIII  (cytosol)
   Genes: sutt:SUTMEG_20280

17. Uroporphyrinogen Iii Decarboxylase (rxn27432_c), EC 4.1.1.37
   UroporphyrinogenIII + 4 H+ -> 4 CO2 + CoproporphyrinogenIII  (cytosol)
   Genes: sutt:SUTMEG_02250

18. Coproporphyrinogen-Iii:S-Adenosyl-L-Methionine Oxidoreductase(Decarboxylating) (rxn32318_c), EC 1.3.98.3, 1.3.99.22
   2 S-Adenosyl-L-methionine + CoproporphyrinogenIII <-> 2 L-Methionine + ProtoporphyrinogenIX + 2 5'-Deoxyadenosine + 2 CO2  (cytosol)
   Genes: ccoh:SAMEA4530647_0698 or cap:CLDAP_23350 or sutt:SUTMEG_18540

19. protoporphyrinogen IX:menaquinone oxidoreductase (rxn16331_c), EC 1.3.5.3
   ProtoporphyrinogenIX + 3 mql7 <-> Protoporphyrin + 3 Menaquinol  (cytosol)
   Genes: sutt:SUTMEG_21020

20. FCLT (rxn30378_c), EC 4.99.1.1
   Protoporphyrin + Fe2+ <-> Heme + 2 H+  (cytosol)
   Genes: sutt:SUTMEG_20930